Glycogen biosynthesis in Thiohalocapsa marina

Class: Glycan biosynthesis. Proteins placed by automatic annotation (unreviewed entries).

Member: glucose-1-phosphate adenylyltransferase (EC 2.7.7.27). Genes: glgC (F2Q65_11690, A0A5M8FI91), glgC (F2Q65_11590, A0A5M8FKU7)
  alpha-D-glucose 1-phosphate + ATP + H(+) = ADP-alpha-D-glucose + diphosphate [RHEA:12120]
Member: starch synthase (EC 2.4.1.21). Genes: glgA (F2Q65_16805, A0A5M8FGG2), glgA (F2Q65_16245, A0A5M8FH51), glgA (F2Q65_05655, A0A5M8FSA1)
  [(1->4)-alpha-D-glucosyl](n) + ADP-alpha-D-glucose = [(1->4)-alpha-D-glucosyl](n+1) + ADP + H(+) [RHEA:18189]
Other members. Genes: glgB (F2Q65_11595, A0A5M8FN96), glgB (F2Q65_05660, A0A5M8FQU3), F2Q65_10000 (A0A5M8FQZ9)
